Cell wall organisation > pectin > modification and degradation > pectate lyase
Oryza alta, MapMan bin assignment (PLAZA 5.0)

Identifier: 21.3.5.2
Parent bin: Cell wall organisation > pectin > modification and degradation

Genes assigned to this bin (14):
GWHGAZTO008842, GWHGAZTO017163, GWHGAZTO027885, GWHGAZTO033798, GWHGAZTO036893, GWHGAZTO039496, GWHGAZTO047627, GWHGAZTO061209, GWHGAZTO068886, GWHGAZTO077782, GWHGAZTO085778, GWHGAZTO085786, GWHGAZTO088150, GWHGAZTO094274
